Protein biosynthesis > ribosome biogenesis > small ribosomal subunit (SSU) > SSU proteome > component RPS10
Tripterygium wilfordii, MapMan bin assignment (PLAZA 5.0)

Identifier: 17.1.3.1.11
Parent bin: Protein biosynthesis > ribosome biogenesis > small ribosomal subunit (SSU) > SSU proteome

Genes assigned to this bin (3):
- TWI23G0565
- TWI39G0716
- TWI81G0712
